RNA biosynthesis > organelle machinery > RNA polymerase activities > plastid-encoded RNA polymerase (PEP) complex > essential co-factor components
Arabidopsis thaliana, MapMan bin assignment (MapMan store resource 532)

Identifier: 15.6.1.2.2
Parent bin: RNA biosynthesis > organelle machinery > RNA polymerase activities > plastid-encoded RNA polymerase (PEP) complex
Child terms with annotated genes: RNA biosynthesis > organelle machinery > RNA polymerase activities > plastid-encoded RNA polymerase (PEP) complex > essential co-factor components > component PAP1/TAC3 (1); RNA biosynthesis > organelle machinery > RNA polymerase activities > plastid-encoded RNA polymerase (PEP) complex > essential co-factor components > component PAP10/TrxZ (1); RNA biosynthesis > organelle machinery > RNA polymerase activities > plastid-encoded RNA polymerase (PEP) complex > essential co-factor components > component PAP11/MURE (1); RNA biosynthesis > organelle machinery > RNA polymerase activities > plastid-encoded RNA polymerase (PEP) complex > essential co-factor components > component PAP12/TAC7 (1); RNA biosynthesis > organelle machinery > RNA polymerase activities > plastid-encoded RNA polymerase (PEP) complex > essential co-factor components > component FLN2 (1); RNA biosynthesis > organelle machinery > RNA polymerase activities > plastid-encoded RNA polymerase (PEP) complex > essential co-factor components > component PAP2/TAC2 (1); RNA biosynthesis > organelle machinery > RNA polymerase activities > plastid-encoded RNA polymerase (PEP) complex > essential co-factor components > component PAP3/TAC10 (1); RNA biosynthesis > organelle machinery > RNA polymerase activities > plastid-encoded RNA polymerase (PEP) complex > essential co-factor components > component PAP4/FSD3 (1); RNA biosynthesis > organelle machinery > RNA polymerase activities > plastid-encoded RNA polymerase (PEP) complex > essential co-factor components > component PAP5/TAC12 (1); RNA biosynthesis > organelle machinery > RNA polymerase activities > plastid-encoded RNA polymerase (PEP) complex > essential co-factor components > component PAP6/FLN1 (1); RNA biosynthesis > organelle machinery > RNA polymerase activities > plastid-encoded RNA polymerase (PEP) complex > essential co-factor components > lysine N-methyltransferase component PAP7/TAC14 (1); RNA biosynthesis > organelle machinery > RNA polymerase activities > plastid-encoded RNA polymerase (PEP) complex > essential co-factor components > component PAP8/TAC6 (1); RNA biosynthesis > organelle machinery > RNA polymerase activities > plastid-encoded RNA polymerase (PEP) complex > essential co-factor components > component PAP9/FSD2 (1)

RNA biosynthesis > organelle machinery > RNA polymerase activities > plastid-encoded RNA polymerase (PEP) complex > essential co-factor components > component PAP1/TAC3 (1):
PTAC3

RNA biosynthesis > organelle machinery > RNA polymerase activities > plastid-encoded RNA polymerase (PEP) complex > essential co-factor components > component PAP10/TrxZ (1):
TRX z

RNA biosynthesis > organelle machinery > RNA polymerase activities > plastid-encoded RNA polymerase (PEP) complex > essential co-factor components > component PAP11/MURE (1):
- MURE (ALBINO OR PALE-GREEN 13)

RNA biosynthesis > organelle machinery > RNA polymerase activities > plastid-encoded RNA polymerase (PEP) complex > essential co-factor components > component PAP12/TAC7 (1):
PTAC7

RNA biosynthesis > organelle machinery > RNA polymerase activities > plastid-encoded RNA polymerase (PEP) complex > essential co-factor components > component FLN2 (1):
- FLN2 (fructokinase-like protein)

RNA biosynthesis > organelle machinery > RNA polymerase activities > plastid-encoded RNA polymerase (PEP) complex > essential co-factor components > component PAP2/TAC2 (1):
PTAC2

RNA biosynthesis > organelle machinery > RNA polymerase activities > plastid-encoded RNA polymerase (PEP) complex > essential co-factor components > component PAP3/TAC10 (1):
- PDE312 (Nucleic acid-binding, OB-fold-like protein)

RNA biosynthesis > organelle machinery > RNA polymerase activities > plastid-encoded RNA polymerase (PEP) complex > essential co-factor components > component PAP4/FSD3 (1):
- FSD3 (Fe superoxide dismutase 3)

RNA biosynthesis > organelle machinery > RNA polymerase activities > plastid-encoded RNA polymerase (PEP) complex > essential co-factor components > component PAP5/TAC12 (1):
- PTAC12 (plastid transcriptionally active 12)

RNA biosynthesis > organelle machinery > RNA polymerase activities > plastid-encoded RNA polymerase (PEP) complex > essential co-factor components > component PAP6/FLN1 (1):
FLN1

RNA biosynthesis > organelle machinery > RNA polymerase activities > plastid-encoded RNA polymerase (PEP) complex > essential co-factor components > lysine N-methyltransferase component PAP7/TAC14 (1):
- PTAC14 (plastid transcriptionally active 14)

RNA biosynthesis > organelle machinery > RNA polymerase activities > plastid-encoded RNA polymerase (PEP) complex > essential co-factor components > component PAP8/TAC6 (1):
PTAC6

RNA biosynthesis > organelle machinery > RNA polymerase activities > plastid-encoded RNA polymerase (PEP) complex > essential co-factor components > component PAP9/FSD2 (1):
- FSD2 (Fe superoxide dismutase 2)
